Vesicle trafficking > exocytic trafficking > secretory vesicle trafficking
Calamus simplicifolius, MapMan bin assignment (PLAZA 5.0)

Identifier: 22.5.3
Parent bin: Vesicle trafficking > exocytic trafficking
Child terms with annotated genes: Vesicle trafficking > exocytic trafficking > secretory vesicle trafficking > membrane trafficking factor (GFS9) (2); Vesicle trafficking > exocytic trafficking > secretory vesicle trafficking > ECHIDNA-YIP trafficking complex (11)

Vesicle trafficking > exocytic trafficking > secretory vesicle trafficking > membrane trafficking factor (GFS9) (2):
CALSI_Maker00050031, CALSI_Maker00034529

Vesicle trafficking > exocytic trafficking > secretory vesicle trafficking > ECHIDNA-YIP trafficking complex (11):
CALSI_Maker00048288, CALSI_Maker00024298, CALSI_Maker00020340, CALSI_Maker00004114, CALSI_Maker00034747, CALSI_Maker00020420, CALSI_Maker00016430, CALSI_Maker00019094, CALSI_Maker00048295, CALSI_Maker00034574, CALSI_Maker00005637
